# Valine, leucine and isoleucine biosynthesis - Burkholderia pseudomultivorans
KEGG pathway bpsl00290
Organism: Burkholderia pseudomultivorans (Prokaryotes > Bacteria > Betaproteobacteria > Burkholderia)
Projected from a reference pathway through KEGG orthologs, so not all of it need apply to this organism.
Class: Metabolism > Amino acid metabolism

[Valine/isoleucine biosynthesis, pyruvate => valine / 2-oxobutanoate => isoleucine (module M00019, complete in this genome)]
1) Pyruvate => (S)-2-Acetolactate. (S)-2-Acetolactate + CO2 <=> 2 Pyruvate (R00226, EC 2.2.1.6). Catalysed by acetolactate synthase I/II/III large subunit: WS57_04775, WS57_08085, WS57_09945, WS57_13655, WS57_30130; acetolactate synthase I/III small subunit: WS57_30125.
2) (S)-2-Acetolactate <=> 3-Hydroxy-3-methyl-2-oxobutanoic acid (R05071, EC 1.1.1.86). Catalysed by ketol-acid reductoisomerase: WS57_30120.
3) 3-Hydroxy-3-methyl-2-oxobutanoic acid <=> (R)-2,3-Dihydroxy-3-methylbutanoate. (R)-2,3-Dihydroxy-3-methylbutanoate + NADP+ <=> 3-Hydroxy-3-methyl-2-oxobutanoic acid + NADPH + H+ (R04440, EC 1.1.1.86). Catalysed by ketol-acid reductoisomerase: WS57_30120.
* Alternative to steps 2-3: (S)-2-Acetolactate => (R)-2,3-Dihydroxy-3-methylbutanoate. (R)-2,3-Dihydroxy-3-methylbutanoate + NADP+ <=> (S)-2-Acetolactate + NADPH + H+ (R04439, EC 1.1.1.86). Catalysed by ketol-acid reductoisomerase: WS57_30120.
4) (R)-2,3-Dihydroxy-3-methylbutanoate => 3-Methyl-2-oxobutanoic acid. (R)-2,3-Dihydroxy-3-methylbutanoate <=> 3-Methyl-2-oxobutanoic acid + H2O (R04441, EC 4.2.1.9). Catalysed by dihydroxy-acid dehydratase: WS57_07720, WS57_31055.
5) 3-Methyl-2-oxobutanoic acid => L-Valine. L-Valine + 2-Oxoglutarate <=> 3-Methyl-2-oxobutanoic acid + L-Glutamate (R01214, EC 2.6.1.42). Catalysed by branched-chain amino acid aminotransferase: WS57_31930.
6) New starting compound: 2-Oxobutanoate => (S)-2-Aceto-2-hydroxybutanoate. Pyruvate + 2-Oxobutanoate <=> (S)-2-Aceto-2-hydroxybutanoate + CO2 (R08648, EC 2.2.1.6). Catalysed by acetolactate synthase I/II/III large subunit: WS57_04775, WS57_08085, WS57_09945, WS57_13655, WS57_30130; acetolactate synthase I/III small subunit: WS57_30125.
7) (S)-2-Aceto-2-hydroxybutanoate <=> (R)-3-Hydroxy-3-methyl-2-oxopentanoate (R05069, EC 1.1.1.86). Catalysed by ketol-acid reductoisomerase: WS57_30120.
8) (R)-3-Hydroxy-3-methyl-2-oxopentanoate <=> (R)-2,3-Dihydroxy-3-methylpentanoate. (R)-2,3-Dihydroxy-3-methylpentanoate + NADP+ <=> (R)-3-Hydroxy-3-methyl-2-oxopentanoate + NADPH + H+ (R05068, EC 1.1.1.86). Catalysed by ketol-acid reductoisomerase: WS57_30120.
9) (R)-2,3-Dihydroxy-3-methylpentanoate => (S)-3-Methyl-2-oxopentanoic acid. (R)-2,3-Dihydroxy-3-methylpentanoate <=> (S)-3-Methyl-2-oxopentanoic acid + H2O (R05070, EC 4.2.1.9). Catalysed by dihydroxy-acid dehydratase: WS57_07720, WS57_31055.
10) (S)-3-Methyl-2-oxopentanoic acid => L-Isoleucine. L-Isoleucine + 2-Oxoglutarate <=> (S)-3-Methyl-2-oxopentanoic acid + L-Glutamate (R02199, EC 2.6.1.42). Catalysed by branched-chain amino acid aminotransferase: WS57_31930.

[Leucine biosynthesis, 2-oxoisovalerate => 2-oxoisocaproate (module M00432, complete in this genome)]
1) 3-Methyl-2-oxobutanoic acid + Acetyl-CoA => alpha-Isopropylmalate. alpha-Isopropylmalate + CoA <=> Acetyl-CoA + 3-Methyl-2-oxobutanoic acid + H2O (R01213, EC 2.3.3.13). Catalysed by 2-isopropylmalate synthase: WS57_30105, WS57_32820.
2) alpha-Isopropylmalate <=> (2R,3S)-3-Isopropylmalate. alpha-Isopropylmalate <=> 2-Isopropylmaleate + H2O (R03968, EC 4.2.1.33). Catalysed by 3-isopropylmalate/(R)-2-methylmalate dehydratase large subunit: WS57_08860; 3-isopropylmalate/(R)-2-methylmalate dehydratase small subunit: WS57_08850. Then: (2R,3S)-3-Isopropylmalate <=> 2-Isopropylmaleate + H2O (R04001, EC 4.2.1.33). Catalysed by 3-isopropylmalate/(R)-2-methylmalate dehydratase large subunit: WS57_08860; 3-isopropylmalate/(R)-2-methylmalate dehydratase small subunit: WS57_08850.
3) (2R,3S)-3-Isopropylmalate => 4-Methyl-2-oxopentanoate. (2R,3S)-3-Isopropylmalate + NAD+ <=> (2S)-2-Isopropyl-3-oxosuccinate + NADH + H+ (R04426, EC 1.1.1.85). Catalysed by 3-isopropylmalate dehydrogenase: WS57_08845. Then: 4-Methyl-2-oxopentanoate + CO2 <=> (2S)-2-Isopropyl-3-oxosuccinate (R01652). Non-enzymatic.

[Isoleucine biosynthesis, pyruvate => 2-oxobutanoate (module M00535, partly present)]
1) Pyruvate => (R)-2-Methylmalate. Reaction R07399. No gene is listed for this step.
2) (R)-2-Methylmalate => 2-Methylmaleate. (R)-2-Methylmalate <=> 2-Methylmaleate + H2O (R03896, EC 4.2.1.35). Catalysed by 3-isopropylmalate/(R)-2-methylmalate dehydratase large subunit: WS57_08860; 3-isopropylmalate/(R)-2-methylmalate dehydratase small subunit: WS57_08850.
3) 2-Methylmaleate => D-erythro-3-Methylmalate. 2-Methylmaleate + H2O <=> D-erythro-3-Methylmalate (R03898, EC 4.2.1.35). Catalysed by 3-isopropylmalate/(R)-2-methylmalate dehydratase large subunit: WS57_08860; 3-isopropylmalate/(R)-2-methylmalate dehydratase small subunit: WS57_08850.
4) D-erythro-3-Methylmalate => 2-Oxobutanoate. 2-Oxobutanoate + CO2 + NADH + H+ <=> D-erythro-3-Methylmalate + NAD+ (R00994, EC 1.1.1.85). Catalysed by 3-isopropylmalate dehydrogenase: WS57_08845.

[Further reactions]
* L-Threonine => 2-Oxobutanoate. L-Threonine <=> 2-Oxobutanoate + Ammonia (R00996, EC 4.3.1.19). Catalysed by threonine dehydratase: eutB (WS57_18505), WS57_28295, WS57_32430.
* 3-Methyl-2-oxobutanoic acid <=> L-Valine. L-Valine + Pyruvate <=> 3-Methyl-2-oxobutanoic acid + L-Alanine (R01215, EC 2.6.1.66). Catalysed by alanine-synthesizing transaminase: WS57_27590.
* L-Leucine <=> 4-Methyl-2-oxopentanoate. L-Leucine + 2-Oxoglutarate <=> 4-Methyl-2-oxopentanoate + L-Glutamate (R01090, EC 2.6.1.42). Catalysed by branched-chain amino acid aminotransferase: WS57_31930.

[Modules complete in this genome]
* Valine/isoleucine biosynthesis, pyruvate => valine / 2-oxobutanoate => isoleucine (M00019)
* Isoleucine biosynthesis, threonine => 2-oxobutanoate => isoleucine (M00570)
* Leucine biosynthesis, 2-oxoisovalerate => 2-oxoisocaproate (M00432)
